A KEGG organism pathway
Organism: Macrococcus brunensis (Prokaryotes > Bacteria > Bacilli > Macrococcus)
Genes are placed on KEGG's reference pathway by orthology. The organism may not use every step.

[Interactions and regulation (reference wiring, genes placed by orthology)]
MGG13_07275 [iscS]/MGG13_07955 [iscS] activates MGG13_06280 [TST].
MGG13_00865 [moaD] binds MGG13_00835 [moeB].
MGG13_00865 [moaD] activates MGG13_00860 [MOCS2B].
MGG13_07275 [iscS]/MGG13_07955 [iscS] activates MGG13_00835 [moeB].
MGG13_07275 [iscS]/MGG13_07955 [iscS] activates thiI.
thiI binds MGG13_00515 [thiF].
thiS activates MGG13_00515 [thiF].

[Genes]
MGG13_07275: cysteine desulfurase [K04487; EC 2.8.1.7]
MGG13_07955: cysteine desulfurase [K04487; EC 2.8.1.7]
MGG13_06280: hypothetical protein [K01011; EC 2.8.1.1, 2.8.1.2]
mnmA (MGG13_07270): tRNA 2-thiouridine(34) synthase MnmA [K00566; EC 2.8.1.13]
MGG13_00860: molybdenum cofactor biosynthesis protein MoaE [K03635; EC 2.8.1.12]
moaA (MGG13_00875): GTP 3',8-cyclase MoaA [K03639; EC 4.1.99.22]
MGG13_00865: MoaD/ThiS family protein [K03636]
MGG13_00835: ThiF family adenylyltransferase [K21029; EC 2.7.7.80]
moaC (MGG13_00845): cyclic pyranopterin monophosphate synthase MoaC [K03637; EC 4.6.1.17]
MGG13_00840: molybdenum cofactor biosynthesis protein MoaB [K03638; EC 2.7.7.75]
thiI (MGG13_07950): tRNA 4-thiouridine(8) synthase ThiI [K03151; EC 2.8.1.4]
thiS (MGG13_00525): sulfur carrier protein ThiS [K03154]
MGG13_00515: HesA/MoeB/ThiF family protein [K03148; EC 2.7.7.73]

Name of this pathway: Sulfur relay system - Macrococcus brunensis
KEGG pathway mbru04122
Class: Genetic Information Processing > Folding, sorting and degradation
